MapMan bin: Multi-process regulation > UPR (Unfolded Protein Response) signalling > IRE1-bZIP60 pathway
Species: Marchantia polymorpha
Database: MapMan bin assignment (PLAZA 5.0)
Identifier: 27.11.1
Parent bin: Multi-process regulation > UPR (Unfolded Protein Response) signalling
Child terms with annotated genes: Multi-process regulation > UPR (Unfolded Protein Response) signalling > IRE1-bZIP60 pathway > bifunctional protein kinase and ribonuclease (IRE1) (1); Multi-process regulation > UPR (Unfolded Protein Response) signalling > IRE1-bZIP60 pathway > transcription factor (bZIP60) (1); Multi-process regulation > UPR (Unfolded Protein Response) signalling > IRE1-bZIP60 pathway > regulatory mediator (SVB) (4)

Multi-process regulation > UPR (Unfolded Protein Response) signalling > IRE1-bZIP60 pathway > bifunctional protein kinase and ribonuclease (IRE1) (1):
Mapoly0028s0145

Multi-process regulation > UPR (Unfolded Protein Response) signalling > IRE1-bZIP60 pathway > transcription factor (bZIP60) (1):
Mapoly0022s0095

Multi-process regulation > UPR (Unfolded Protein Response) signalling > IRE1-bZIP60 pathway > regulatory mediator (SVB) (4):
- Mapoly0010s0193
- Mapoly0029s0149
- Mapoly0088s0016
- Mapoly0116s0005
